Organism: Erigeron canadensis
Source: MapMan bin assignment (PLAZA 5.0)

Genes assigned to this bin (1):
- ECA233G2989

MapMan bin: Photosynthesis > calvin cycle > ribose 5-phosphate isomerase
Identifier: 1.2.9
Parent bin: Photosynthesis > calvin cycle
